Butanoate metabolism - Phytohabitans flavus
KEGG pathway pfla00650
Organism: Phytohabitans flavus (Prokaryotes > Bacteria > Actinomycetota > Phytohabitans)
Derived from the reference map by orthology, which does not show that the pathway is active here.
Class: Metabolism > Carbohydrate metabolism

[GABA (gamma-Aminobutyrate) shunt (module M00027, partly present)]
(1) L-Glutamate => 4-Aminobutanoate. Reaction R00261. No gene is listed for this step.
(2) 4-Aminobutanoate <=> Succinate semialdehyde. 4-Aminobutanoate + 2-Oxoglutarate <=> Succinate semialdehyde + L-Glutamate (R01648, EC 2.6.1.19). Catalysed by 4-aminobutyrate aminotransferase: Pflav_048840; 4-aminobutyrate aminotransferase / (S)-3-amino-2-methylpropionate transaminase / 5-aminovalerate transaminase: gabT (Pflav_061780).
(3) Succinate semialdehyde => Succinate. Succinate semialdehyde + NAD+ + H2O <=> Succinate + NADH + H+ (R00713, EC 1.2.1.16). Catalysed by succinate-semialdehyde dehydrogenase / glutarate-semialdehyde dehydrogenase: Pflav_012200, Pflav_024040, Pflav_083900. Alternatively: Succinate semialdehyde + NADP+ + H2O <=> Succinate + NADPH + H+ (R00714, EC 1.2.1.16, 1.2.1.79). Catalysed by succinate-semialdehyde dehydrogenase / glutarate-semialdehyde dehydrogenase: Pflav_012200, Pflav_024040, Pflav_083900.

[Ketone body biosynthesis, acetyl-CoA => acetoacetate/3-hydroxybutyrate/acetone (module M00088, partly present)]
(1) Acetyl-CoA <=> Acetoacetyl-CoA. 2 Acetyl-CoA <=> CoA + Acetoacetyl-CoA (R00238, EC 2.3.1.9). Catalysed by acetyl-CoA C-acetyltransferase: Pflav_071500, Pflav_079720, Pflav_084350, Pflav_079710.
(2) Acetoacetyl-CoA + Acetyl-CoA => (S)-3-Hydroxy-3-methylglutaryl-CoA. Reaction R01978. No gene is listed for this step.
(3) (S)-3-Hydroxy-3-methylglutaryl-CoA => Acetoacetate + Acetyl-CoA. (S)-3-Hydroxy-3-methylglutaryl-CoA <=> Acetyl-CoA + Acetoacetate (R01360, EC 4.1.3.4). Catalysed by hydroxymethylglutaryl-CoA lyase: hmgL (Pflav_090860).
(4) Acetoacetate <=> (R)-3-Hydroxybutanoate. (R)-3-Hydroxybutanoate + NAD+ <=> Acetoacetate + NADH + H+ (R01361, EC 1.1.1.30). Catalysed by 3-hydroxybutyrate dehydrogenase: Pflav_012430, bdh (Pflav_028410).
(5) From the product of step 3: Acetoacetate => Acetone. Reaction R01366. No gene is listed for this step.

[Further reactions]
- Acetoacetate => Acetoacetyl-CoA. ATP + Acetoacetate + CoA <=> AMP + Diphosphate + Acetoacetyl-CoA (R01357, EC 6.2.1.16). Catalysed by acetoacetyl-CoA synthetase: Pflav_062150.
- Succinate <=> Fumarate. Quinone + Succinate <=> Hydroquinone + Fumarate (R02164, EC 1.3.5.1). Catalysed by succinate dehydrogenase flavoprotein subunit: sdhA_2 (Pflav_062990), sdhA_1 (Pflav_018400); succinate dehydrogenase iron-sulfur subunit: Pflav_063000, sdhB (Pflav_018390); succinate dehydrogenase cytochrome b subunit: sdhC (Pflav_018410).
- (R)-Malate <=> Pyruvate. (R)-Malate + NAD+ <=> Pyruvate + CO2 + NADH + H+ (R00215, EC 1.1.1.83). Catalysed by tartrate dehydrogenase/decarboxylase / D-malate dehydrogenase: Pflav_052110, ttuC (Pflav_046520).
- Pyruvate => (S)-2-Acetolactate. (S)-2-Acetolactate + CO2 <=> 2 Pyruvate (R00226, EC 2.2.1.6). Catalysed by acetolactate synthase I/II/III large subunit: ilvB_3 (Pflav_052750), ilvB_1 (Pflav_021350), Pflav_043100, ilvB_4 (Pflav_085080); acetolactate synthase I/III small subunit: ilvH (Pflav_085090).
- (R)-Acetoin <=> (R,R)-Butane-2,3-diol. (R,R)-Butane-2,3-diol + NAD+ <=> (R)-Acetoin + NADH + H+ (R02946, EC 1.1.1.4). Catalysed by (R,R)-butanediol dehydrogenase / meso-butanediol dehydrogenase / diacetyl reductase: Pflav_043830.
- Diacetyl => (R)-Acetoin. (R)-Acetoin + NAD+ <=> Diacetyl + NADH + H+ (R02855, EC 1.1.1.303). Catalysed by (R,R)-butanediol dehydrogenase / meso-butanediol dehydrogenase / diacetyl reductase: Pflav_043830.
- Diacetyl => (S)-Acetoin. Diacetyl + NADH + H+ <=> (S)-Acetoin + NAD+ (R09078, EC 1.1.1.304). Catalysed by meso-butanediol dehydrogenase / (S,S)-butanediol dehydrogenase / diacetyl reductase: Pflav_017020.
- (S)-Acetoin <=> (S,S)-Butane-2,3-diol. (S,S)-Butane-2,3-diol + NAD+ <=> (S)-Acetoin + NADH + H+ (R03707, EC 1.1.1.76). Catalysed by meso-butanediol dehydrogenase / (S,S)-butanediol dehydrogenase / diacetyl reductase: Pflav_017020.
- Pyruvate => Acetyl-CoA. 2 Reduced ferredoxin + Acetyl-CoA + CO2 + 2 H+ <=> 2 Oxidized ferredoxin + Pyruvate + CoA (R01196, EC 1.2.7.11). Catalysed by 2-oxoglutarate/2-oxoacid ferredoxin oxidoreductase subunit alpha: Pflav_065320; 2-oxoglutarate/2-oxoacid ferredoxin oxidoreductase subunit beta: Pflav_065330.
- Butanal => Butanoyl-CoA. Butanal + CoA + NAD+ <=> Butanoyl-CoA + NADH + H+ (R01172, EC 1.2.1.10). Catalysed by acetaldehyde dehydrogenase: Pflav_027540.
- Crotonoyl-CoA <=> (S)-3-Hydroxybutanoyl-CoA. (S)-3-Hydroxybutanoyl-CoA <=> Crotonoyl-CoA + H2O (R03026, EC 4.2.1.150, 4.2.1.17). Catalysed by enoyl-CoA hydratase: paaG_4 (Pflav_084620); short-chain-enoyl-CoA hydratase: crt (Pflav_017110), Pflav_031130.
- (S)-3-Hydroxybutanoyl-CoA <=> Acetoacetyl-CoA. (S)-3-Hydroxybutanoyl-CoA + NADP+ <=> Acetoacetyl-CoA + NADPH + H+ (R01976, EC 1.1.1.157). Catalysed by 3-hydroxybutyryl-CoA dehydrogenase: Pflav_056940, Pflav_058830, Pflav_031120, paaH (Pflav_083920).
- Crotonoyl-CoA => Butanoyl-CoA. Butanoyl-CoA + NADP+ <=> Crotonoyl-CoA + NADPH + H+ (R09738, EC 1.3.1.86). Catalysed by crotonyl-CoA reductase: Pflav_056950.
- 2-Hydroxyglutarate <=> 2-Hydroxyglutaryl-CoA. Acetyl-CoA + 2-Hydroxyglutarate <=> Acetate + 2-Hydroxyglutaryl-CoA (R04000, EC 2.8.3.12). Catalysed by glutaconate CoA-transferase, subunit B: Pflav_086850, Pflav_086860.
- Glutaconyl-1-CoA => Crotonoyl-CoA. Glutaconyl-1-CoA <=> Crotonoyl-CoA + CO2 (R03028, EC 1.3.8.6, 7.2.4.5). Catalysed by glutaconyl-CoA/methylmalonyl-CoA decarboxylase subunit gamma: Pflav_031900.
- meso-2,3-Butanediol <=> (S)-Acetoin. meso-2,3-Butanediol + NAD+ <=> (S)-Acetoin + NADH + H+ (R10504, EC 1.1.1.-). Catalysed by (R,R)-butanediol dehydrogenase / meso-butanediol dehydrogenase / diacetyl reductase: Pflav_043830.
- meso-2,3-Butanediol <=> (R)-Acetoin. meso-2,3-Butanediol + NAD+ <=> (R)-Acetoin + NADH + H+ (R10505, EC 1.1.1.-). Catalysed by meso-butanediol dehydrogenase / (S,S)-butanediol dehydrogenase / diacetyl reductase: Pflav_017020.

[Other genes on the map]
- Pflav_030890: CoA transferase subunit
- gctA (Pflav_086870): 3-oxoadipate--succinyl-CoA transferase subunit
- gctB_1 (Pflav_030840): 3-oxoadipate--succinyl-CoA transferase subunit
- gctB_2 (Pflav_043110): 3-oxoadipate--succinyl-CoA transferase subunit
